Phospholipid metabolism in Chromohalobacter beijerinckii

Class: Lipid metabolism. Proteins placed by automatic annotation (unreviewed entries).

Member: acyl phosphate:glycerol-3-phosphate acyltransferase (EC 2.3.1.275). Genes: plsY (BTW10_15335, A0A1Q8T995)
  an acyl phosphate + sn-glycerol 3-phosphate = a 1-acyl-sn-glycero-3-phosphate + phosphate [RHEA:34075]
Member: phosphate acyltransferase (EC 2.3.1.274). Genes: plsX (BTW10_01785, A0A1Q8TH09)
  a fatty acyl-[ACP] + phosphate = an acyl phosphate + holo-[ACP] [RHEA:42292]
